MapMan bin: Cytoskeleton organisation > actin and tubulin folding > Prefoldin co-chaperone complex > component PFD4
Species: Oryza brachyantha
Database: MapMan bin assignment (PLAZA 5.0)
Identifier: 20.3.2.4
Parent bin: Cytoskeleton organisation > actin and tubulin folding > Prefoldin co-chaperone complex

Genes assigned to this bin (1):
- LOC102718916 (probable prefoldin subunit 4)
